# Cell wall organisation > cutin and suberin > cutin polyester biosynthesis > cutin synthase (CD)

Organism: Lotus japonicus
Source: MapMan bin assignment (PLAZA 5.0)

Genes assigned to this bin (10):
- Lj1g0011864
- LjContig00047_ERROPOS266959g0001517
- Lj2g0021744
- Lj1g0003611
- Lj4g0025140
- Lj1g0005151
- Lj5g0009770
- Lj5g0000055
- Lj1g0013132
- Lj1g0010170

Identifier: 21.9.5.2
Parent bin: Cell wall organisation > cutin and suberin > cutin polyester biosynthesis
